Organism: Limnobaculum parvum HYN0051, genome GCF_003096015.2 (Gammaproteobacteria); 11 of 18 orthologous groups of one pathway present.

- GlpA, Glycerol-3-phosphate dehydrogenase (COG0578; EC 1.1.5.3): HYN51_RS14370 (WP_108900646.1, 501 aa), HYN51_RS14465 (WP_108902078.1, 546 aa)
- GpsA, Glycerol-3-phosphate dehydrogenase (COG0240; EC 1.1.1.94): HYN51_RS14860 (WP_108900731.1, 337 aa)
- GldA, Glycerol dehydrogenase (COG0371; EC 1.1.1.6): HYN51_RS12380 (WP_108900308.1, 365 aa)
- Idi, Isopentenyldiphosphate isomerase (COG1443; EC 5.3.3.2): HYN51_RS05030 (WP_108901831.1, 183 aa)
- Dxr, 1-deoxy-D-xylulose 5-phosphate reductoisomerase (COG0743; EC 1.1.1.267): HYN51_RS03300 (WP_108901539.1, 398 aa)
- IspA, Geranylgeranyl pyrophosphate synthase (COG0142; EC 2.5.1.10): HYN51_RS01805 (WP_108902121.1, 323 aa), HYN51_RS04800 (WP_108901792.1, 300 aa)
- IspD, 2-C-methyl-D-erythritol 4-phosphate cytidylyltransferase (COG1211; EC 2.7.7.60): HYN51_RS10755 (WP_230514059.1, 212 aa)
- IspE, 4-diphosphocytidyl-2-C-methyl-D-erythritol 2-phosphate synthase (COG1947; EC 2.7.1.148): HYN51_RS08375 (WP_108899615.1, 280 aa)
- IspF, 2-C-methyl-D-erythritol 2,4-cyclodiphosphate synthase (COG0245; EC 4.6.1.12): HYN51_RS10750 (WP_108900017.1, 157 aa)
- IspG, 4-hydroxy-3-methylbut-2-enyl diphosphate synthase IspG/GcpE (COG0821; EC 1.17.7.1;EC 1.17.7.3): HYN51_RS03660 (WP_108901599.1, 371 aa)
- IspH, 4-Hydroxy-3-methylbut-2-enyl diphosphate reductase IspH (COG0761; EC 1.17.7.4): HYN51_RS11760 (WP_108900201.1, 314 aa)
Not found in this genome: DAK1 (COG2376), PksG (COG3425), HMG1 (COG1257), ERG12 (COG1577), ERG8 (COG3890), MVD1 (COG3407), LldD (COG1304)

Pathway or system: Isoprenoid biosynthesis.
